Organism: Lolium perenne
Source: MapMan bin assignment (PLAZA 5.0)

Genes assigned to this bin (1):
- V3.Lp_chr2_0G20956

MapMan bin: Protein biosynthesis > ribosome biogenesis > large ribosomal subunit (LSU) > LSU processome > 60S ribosomal subunit cytoplasmic maturation > maturation factor (Sdo1)
Identifier: 17.1.2.2.3.5
Parent bin: Protein biosynthesis > ribosome biogenesis > large ribosomal subunit (LSU) > LSU processome > 60S ribosomal subunit cytoplasmic maturation
